MapMan bin: Amino acid metabolism > biosynthesis > aspartate family > aspartate-derived amino acids > lysine > hydroxy-tetrahydrodihydrodipicolinate reductase
Species: Petunia axillaris
Database: MapMan bin assignment (PLAZA 5.0)
Identifier: 4.1.2.2.3.2
Parent bin: Amino acid metabolism > biosynthesis > aspartate family > aspartate-derived amino acids > lysine

Genes assigned to this bin (5):
Peaxi162Scf00071g00719 Peaxi162Scf00434g00730 Peaxi162Scf00434g00733 Peaxi162Scf00434g00740 Peaxi162Scf00609g00310
